Heme O biosynthesis in Fictibacillus enclensis

Class: Porphyrin-containing compound metabolism. Proteins placed by automatic annotation (unreviewed entries).

Sub-pathway: heme O from protoheme
Step 1 of 1: heme o synthase (EC 2.5.1.141). Genes: ctaB (AS030_01360, A0A0V8JAT8), ctaB (AS030_05305, A0A0V8JCT1)
  heme b + (2E,6E)-farnesyl diphosphate + H2O = Fe(II)-heme o + diphosphate [RHEA:28070]
